Solute transport > carrier-mediated transport > solute transporter (MTCC)
Tarenaya hassleriana, MapMan bin assignment (PLAZA 5.0)

Identifier: 24.2.13
Parent bin: Solute transport > carrier-mediated transport

Genes assigned to this bin (86):
THA.LOC104798867, THA.LOC104798956, THA.LOC104799052, THA.LOC104799409, THA.LOC104799804, THA.LOC104799813, THA.LOC104800153, THA.LOC104800286, THA.LOC104800428, THA.LOC104800773, THA.LOC104801378, THA.LOC104801771, THA.LOC104802060, THA.LOC104802189, THA.LOC104802369, THA.LOC104802687, THA.LOC104802803, THA.LOC104802981, THA.LOC104803668, THA.LOC104803834, THA.LOC104804056, THA.LOC104804136, THA.LOC104804167, THA.LOC104804298, THA.LOC104804439,
THA.LOC104805120, THA.LOC104805172, THA.LOC104805632, THA.LOC104805744, THA.LOC104805860, THA.LOC104806407, THA.LOC104807407, THA.LOC104807534, THA.LOC104808284, THA.LOC104808407, THA.LOC104808523, THA.LOC104809855, THA.LOC104810066, THA.LOC104810074, THA.LOC104811077, THA.LOC104811227, THA.LOC104811552, THA.LOC104811739, THA.LOC104812229, THA.LOC104812239, THA.LOC104812827, THA.LOC104813287, THA.LOC104813951, THA.LOC104814900, THA.LOC104815951,
THA.LOC104816012, THA.LOC104817046, THA.LOC104817335, THA.LOC104817339, THA.LOC104817843, THA.LOC104818288, THA.LOC104818448, THA.LOC104818692, THA.LOC104818861, THA.LOC104818930, THA.LOC104819070, THA.LOC104819726, THA.LOC104820252, THA.LOC104820485, THA.LOC104820555, THA.LOC104820852, THA.LOC104821307, THA.LOC104821534, THA.LOC104821710, THA.LOC104822318, THA.LOC104822419, THA.LOC104823292, THA.LOC104823388, THA.LOC104823405, THA.LOC104824698,
THA.LOC104824908, THA.LOC104825043, THA.LOC104825133, THA.LOC104826276, THA.LOC104826674, THA.LOC104827047, THA.LOC104827053, THA.LOC104827662, THA.LOC104827673, THA.LOC104827704, THA.LOC104827762
